Organism: Oryza glaberrima. Proteins placed by automatic annotation (unreviewed entries).

Other members. Genes: LOC127772867 (I1PVM2), LOC127779975 (I1QBD6)

Pathway: dimethylallyl diphosphate biosynthesis (isoprenoid biosynthesis) in Oryza glaberrima.
